(R)-mevalonate biosynthesis in Cyphellophora europaea CBS 101466

Class: Metabolic intermediate biosynthesis. Proteins placed by automatic annotation (unreviewed entries).

Sub-pathway: (R)-mevalonate from acetyl-CoA
Step 3 of 3: hydroxymethylglutaryl-CoA reductase (NADPH) (EC 1.1.1.34). Genes: HMPREF1541_02325 (W2S399)
  (R)-mevalonate + 2 NADP(+) + CoA = (3S)-3-hydroxy-3-methylglutaryl-CoA + 2 NADPH + 2 H(+) [RHEA:15989]
